# Chemokine signaling pathway - Equus przewalskii (Przewalski's horse)
KEGG pathway epz04062
Organism: Equus przewalskii (Przewalski's horse) (Eukaryotes > Animals > Mammals > Perissodactyla)
Projected from a reference pathway through KEGG orthologs, so not all of it need apply to this organism.
Class: Organismal Systems > Immune system

Inflammatory immune response requires the recruitment of leukocytes to the site of inflammation upon foreign insult. Chemokines are small chemoattractant peptides that provide directional cues for the cell trafficking and thus are vital for protective host response. In addition, chemokines regulate plethora of biological processes of hematopoietic cells to lead cellular activation, differentiation and survival. The chemokine signal is transduced by chemokine receptors (G-protein coupled receptors) expressed on the immune cells. After receptor activation, the alpha- and beta-gamma-subunits of G protein dissociate to activate diverse downstream pathways resulting in cellular polarization and actin reorganization. Various members of small GTPases are involved in this process. Induction of nitric oxide and production of reactive oxygen species are as well regulated by chemokine signal via calcium mobilization and diacylglycerol production.

Interactions and regulation (reference wiring, genes placed by orthology):
* CXCL6 group (CXCL6, PPBP, CXCL8, CXCL9, CXCL10, CXCL11, CXCL12, CXCL13, CXCL16, CXCL14, XCL1, CX3CL1, CCL5, CCL8, CCL11, CCL14, CCL15, CCL16, CCL17, CCL19, CCL20, CCL21, CCL22, CCL24, CCL25, CCL26, CCL27, CCL28, 103545812 [CXCL1_2_3], 103565789 [CXCL1_2_3], 103565792 [CXCL1_2_3], 103566765 [PF4], 103543272 [CCL2], 103554512 [CCL3], 103554513 [CCL3], 103554514 [CCL4], 103544644 [CCL7], 103540202 [CCL13], 139078605 [CCL19], 139078652 [CCL27]) activates CXCR2 group (CXCR2, CXCR3, CXCR4, CXCR5, CXCR6, XCR1, CX3CR1, CCR8, CCR6, CCR9, CCR4, CCR7, CCR5, CCR1, CCR3, CCR10, 103564146 [CXCR1], 103555075 [CCR2]) by binding.
* CXCR2 group activates JAK2/JAK3 and GNAI1/GNAI3/GNAI2.
* CXCR2 group is linked to GNAQ (relation type not given).
* JAK2/JAK3 activates STAT1 group (STAT1, STAT2, STAT3, 103550391 [STAT5B]) by phosphorylation.
* GNAI1/GNAI3/GNAI2 inhibits ADCY1 group (ADCY1, ADCY2, ADCY3, ADCY4, ADCY5, ADCY6, ADCY7, ADCY8, ADCY9, 103565019 [ADCY8]).
* GNAI1/GNAI3/GNAI2 activates LYN group (LYN, HCK, FGR, SRC).
* GNAI1/GNAI3/GNAI2 dissociates from GNB1 group (GNB1, GNB2, GNB3, GNB4, GNB5, GNG2, GNG3, GNG4, GNG5, GNG7, GNG8, GNG11, GNG14, GNG12, GNG13, GNGT1, GNGT2).
* ADCY1 group activates PRKACB/PRKACA via 3',5'-Cyclic AMP.
* GNB1 group activates PREX1, PIK3CD group (PIK3CD, PIK3CB, PIK3CA, PIK3R1, PIK3R3, PIK3R2, 103554655 [PIK3CA_B_D]) and PLCB3 group (PLCB3, PLCB4, PLCB2, PLCB1, PLCG1, PLCG2).
* PIK3CD group indirectly activates HRAS group (HRAS, KRAS, NRAS, 139085032 [KRAS]) and PRKCZ.
* PIK3CD group activates AKT1/AKT3/AKT2 and PREX1 via Phosphatidylinositol-3,4,5-trisphosphate.
* PIK3CD group activates ITK.
* PIK3CD group activates PTK2 by phosphorylation.
* PRKCZ activates MAPK3/MAPK1.
* HRAS group activates RAF1/BRAF.
* RAF1/BRAF activates MAP2K1 by phosphorylation.
* MAP2K1 activates MAPK3/MAPK1 by phosphorylation.
* PREX1 activates RAC1 group (RAC1, RAC2, RAC3, 103552260 [RAC1]).
* RAC1 group indirectly activates PAK1.
* AKT1/AKT3/AKT2 acts indirectly on CHUK/IKBKB/IKBKG (phosphorylation).
* AKT1/AKT3/AKT2 inhibits GSK3A/GSK3B and FOXO3 by phosphorylation.
* CHUK/IKBKB/IKBKG phosphorylates NFKBIA/NFKBIB.
* NFKBIA/NFKBIB dissociates from NFKB1/RELA.
* ITK activates VAV1/VAV3/VAV2.
* VAV1/VAV3/VAV2 activates RAC1 group and RHOA.
* VAV1/VAV3/VAV2 indirectly activates CDC42.
* CDC42 activates PAK1, WAS/103542531 [WAS] and the complex of PARD3 + PRKCZ + TIAM1.
* RHOA activates ROCK1/ROCK2.
* PTK2 activates PXN by phosphorylation.
* PTK2 binds BCAR1.
* BCAR1 binds CRKL/CRK.
* PLCB3 group activates D-myo-Inositol 1,4,5-trisphosphate.
* PLCB3 group activates PRKCB/PRKCD via Diacylglycerol.
* PRKCB/PRKCD indirectly activates NCF1 and PTK2B.
* PTK2B activates the complex of PTK2 + CRKL/CRK + BCAR1 + PXN.
* LYN group activates SHC1 group (SHC1, SHC2, SHC3, SHC4) and ITK.
* LYN group activates PIK3CD group, the complex of DOCK2 + ELMO1, PTK2B and PTK2 by phosphorylation.
* LYN group is linked to PIK3CG/PIK3R5/PIK3R6 (relation type not given).
* SHC1 group binds GRB2.
* GRB2 binds SOS1/SOS2.
* SOS1/SOS2 indirectly activates HRAS group.
* PIK3CG/PIK3R5/PIK3R6 is linked to Phosphatidylinositol-3,4,5-trisphosphate (relation type not given).
* PIK3CG/PIK3R5/PIK3R6 is linked to ITK, PTK2, HRAS group and PRKCZ (relation type not given).
* The complex of DOCK2 + ELMO1 activates RAC1 group.
* PTK2B binds PXN and CRKL/CRK.
* GNAQ is linked to PLCB3 group (relation type not given).
* GRK1 group (GRK1, GRK7, GRK3, GRK2, GRK6, GRK5, GRK4) phosphorylates CXCR2 group.
* TIAM1 activates RAC1 group.
* ARRB2/ARRB1 binds CXCR2 group.
* Diacylglycerol indirectly activates RASGRP2.
* RASGRP2 activates RAP1A/RAP1B/139082425 [RAP1A].
* RAP1A/RAP1B/139082425 [RAP1A] indirectly activates CDC42.
* Calcium cation indirectly activates RASGRP2.
* Calcium cation activates PRKCB/PRKCD.

Genes:
* GRK1 (103549665): rhodopsin kinase GRK1 [K00909; EC 2.7.11.14]
* GRK7 (103557006): rhodopsin kinase GRK7 [K00909; EC 2.7.11.14]
* GRK3 (103550032): G protein-coupled receptor kinase 3 [K00910; EC 2.7.11.15]
* GRK2 (103559830): G protein-coupled receptor kinase 2 [K00910; EC 2.7.11.15]
* PIK3CD (103549076): phosphatidylinositol-4,5-bisphosphate 3-kinase catalytic subunit delta [K00922; EC 2.7.1.153]
* PIK3CB (103550588): phosphatidylinositol 4,5-bisphosphate 3-kinase catalytic subunit beta isoform [K00922; EC 2.7.1.153]
* PIK3CA (103552150): phosphatidylinositol-4,5-bisphosphate 3-kinase catalytic subunit alpha [K00922; EC 2.7.1.153]
* 103554655: phosphatidylinositol 4 [K00922; EC 2.7.1.153]
* PLCG1 (103562208): phospholipase [K01116; EC 3.1.4.11]
* BAD (103542187): BCL2 associated agonist of cell death [K02158]
* NFKB1 (103556719): nuclear factor kappa [K02580]
* NFKBIB (103564558): NFKB inhibitor beta [K02581]
* PIK3R1 (103548220): phosphoinositide-3-kinase regulatory subunit 1 [K02649]
* PIK3R3 (103551868): phosphoinositide-3-kinase regulatory subunit 3 [K02649]
* PIK3R2 (103561550): phosphoinositide-3-kinase regulatory subunit 2 [K02649]
* HRAS (103567332): HRas proto-oncogene, GTPase [K02833]
* GSK3B (103547424): glycogen synthase kinase 3 beta [K03083; EC 2.7.11.26]
* SOS1 (103553088): SOS Ras/Rac guanine nucleotide exchange factor 1 [K03099]
* SOS2 (103556123): SOS Ras/Rho guanine nucleotide exchange factor 2 [K03099]
* 103564146: C-X-C chemokine receptor type 2-like [K04175]
* CCR1 (103555072): C-C motif chemokine receptor 1 [K04176]
* 103555075: C-C chemokine receptor type 2-like [K04177]
* CCR3 (103555073): C-C motif chemokine receptor 3 [K04178]
* CCR4 (103561101): C-C motif chemokine receptor 4 [K04179]
* CCR5 (103567211): C-C chemokine receptor type 5 [K04180]
* CCR6 (103547705): C-C motif chemokine receptor 6 [K04181]
* CCR7 (103550183): C-C motif chemokine receptor 7 [K04182]
* CCR8 (103547099): C-C motif chemokine receptor 8 [K04183]
* CCR9 (103555067): C-C motif chemokine receptor 9 [K04184]
* CCR10 (103550353): C-C motif chemokine receptor 10 [K04185]
* CXCR3 (103544116): C-X-C motif chemokine receptor 3 [K04188]
* CXCR4 (103548930): C-X-C motif chemokine receptor 4 [K04189]
* CXCR5 (103546663): C-X-C motif chemokine receptor 5 [K04190]
* CXCR6 (103555069): C-X-C motif chemokine receptor 6 [K04191]
* CX3CR1 (103557668): C-X3-C motif chemokine receptor 1 [K04192]
* XCR1 (103555071): X-C motif chemokine receptor 1 [K04193]
* PARD3 (103555589): par-3 family cell polarity regulator [K04237]
* PRKACB (103557289): protein kinase cAMP-activated catalytic subunit beta [K04345; EC 2.7.11.11]
* PRKACA (103565953): protein kinase cAMP-activated catalytic subunit alpha [K04345; EC 2.7.11.11]
* GNG14 (103542772): guanine nucleotide-binding protein G(I)/G(S)/G(O) subunit gamma-7 [K04347]
* GNG12 (103564847): G protein subunit gamma 12 [K04347]
* RAP1A (103547802): RAP1A, member of RAS oncogene family [K04353]
* 139082425: Ras-related protein Rap-1A [K04353]
* GRB2 (103546580): growth factor receptor bound protein 2 [K04364]
* BRAF (103555338): B-Raf proto-oncogene, serine/threonine kinase [K04365; EC 2.7.11.1]
* RAF1 (103554541): Raf-1 proto-oncogene, serine/threonine kinase [K04366; EC 2.7.11.1]
* MAP2K1 (103549630): mitogen-activated protein kinase kinase 1 [K04368; EC 2.7.12.2]
* MAPK3 (103547261): mitogen-activated protein kinase 3 [K04371; EC 2.7.11.24]
* MAPK1 (103562408): mitogen-activated protein kinase 1 [K04371; EC 2.7.11.24]
* 103552260: ras-related C3 botulinum toxin substrate 1-like [K04392]
* RAC1 (103555780): ras-related C3 botulinum toxin substrate 1 isoform X1 [K04392]
* CDC42 (103558482): cell division cycle 42 [K04393]
* PAK1 (103553799): p21 (RAC1) activated kinase 1 [K04409; EC 2.7.11.1]
* CRKL (103543614): CRK like proto-oncogene, adaptor protein [K04438]
* CRK (103547531): CRK proto-oncogene, adaptor protein [K04438]
* ARRB2 (103560673): arrestin beta 2 [K04439]
* ARRB1 (103566551): arrestin beta 1 [K04439]
* JAK2 (103554269): Janus kinase 2 [K04447; EC 2.7.10.2]
* AKT1 (103540249): AKT serine/threonine kinase 1 [K04456; EC 2.7.11.1]
* AKT3 (103555421): AKT serine/threonine kinase 3 [K04456; EC 2.7.11.1]
* AKT2 (103560497): AKT serine/threonine kinase 2 [K04456; EC 2.7.11.1]
* CHUK (103567228): conserved helix-loop-helix ubiquitous kinase [K04467; EC 2.7.11.10]
* RHOA (103553409): ras homolog family member [K04513]
* ROCK1 (103552805): Rho associated coiled-coil containing protein kinase 1 [K04514; EC 2.7.11.39]
* GNB1 (103567413): G protein subunit beta 1 [K04536]
* GNB2 (103555641): G protein subunit beta 2 [K04537]
* GNB4 (103551737): G protein subunit beta 4 [K04538]
* GNB5 (103548465): G protein subunit beta 5 [K04539]
* GNG3 (103558941): G protein subunit gamma 3 [K04540]
* GNG4 (103547680): G protein subunit gamma 4 [K04541]
* GNG5 (103557283): G protein subunit gamma 5 [K04542]
* GNG7 (139083771): guanine nucleotide-binding protein G(I)\/G(S)\/G(O) subunit gamma-7 [K04543]
* GNG8 (103542500): G protein subunit gamma 8 [K04544]
* GNG11 (103542169): G protein subunit gamma 11 [K04546]
* GNG13 (103565302): G protein subunit gamma 13 [K04547]
* GNGT1 (103568001): G protein subunit gamma transducin 1 [K04548]
* GNGT2 (103551067): G protein subunit gamma transducin 2 [K04549]
* GNAI1 (103552141): guanine nucleotide-binding protein G(i) subunit alpha-1-like [K04630]
* GNAI3 (103553052): G protein subunit alpha i3 [K04630]
* GNAI2 (103557343): G protein subunit alpha i2 [K04630]
* GNAQ (103553450): G protein subunit alpha q [K04634]
* STAT3 (103550364): signal transducer and activator of transcription 3 [K04692]
* NFKBIA (103546400): NFKB inhibitor alpha [K04734]
* RELA (103543692): RELA proto-oncogene, NF-kB subunit [K04735]
* CXCR2 (103564145): C-X-C motif chemokine receptor 2 [K05050]
* 103566765: platelet factor 4-like [K05407]
* 103554512: C-C motif chemokine 3-like 1 [K05408]
* 103554513: C-C motif chemokine 3-like [K05408]
* CXCL9 (103562220): C-X-C motif chemokine ligand 9 [K05416]
* 103545812: growth-regulated protein homolog gamma-like [K05505]
* 103565789: growth-regulated alpha protein-like [K05505]
* 103565792: uncharacterized LOC103565792 [K05505]
* CXCL6 (103566767): C-X-C motif chemokine 6 [K05506]
* XCL1 (103565731): X-C motif chemokine ligand 1 [K05507]
* CX3CL1 (103564970): C-X3-C motif chemokine ligand 1 [K05508]
* 103544644: C-C motif chemokine 7-like [K05509]
* CCL15 (103554511): C-C motif chemokine 15-like [K05511]
* CCL19 (103542627): C-C motif chemokine ligand 19 [K05512]
* 139078605: C-C motif chemokine 19-like [K05512]
* CCL28 (103562153): C-C motif chemokine ligand 28 [K05513]
* SRC (103560907): SRC proto-oncogene, non-receptor tyrosine kinase [K05704; EC 2.7.10.2]
* PTK2 (103561848): protein tyrosine kinase 2 [K05725; EC 2.7.10.2]
* BCAR1 (103553038): BCAR1, Cas family scaffolding protein [K05726]
* VAV1 (103540380): vav guanine nucleotide exchange factor 1 [K05730]
* VAV3 (103550104): vav guanine nucleotide exchange factor 3 [K05730]
* VAV2 (103564042): vav guanine nucleotide exchange factor 2 [K05730]
* TIAM1 (103550555): T-cell lymphoma invasion and metastasis 1 [K05731]
* 103542531: wiskott-Aldrich syndrome protein-like [K05747]
* WAS (103545761): Wiskott-Aldrich syndrome protein [K05747]
* PXN (103540628): paxillin [K05760]
* LYN (103552502): LYN proto-oncogene, Src family tyrosine kinase [K05854; EC 2.7.10.2]
* PLCB3 (103542193): phospholipase [K05858; EC 3.1.4.11]
* PLCB4 (103559733): phospholipase [K05858; EC 3.1.4.11]
* PLCB2 (103561633): phospholipase [K05858; EC 3.1.4.11]
* PLCB1 (103562440): phospholipase [K05858; EC 3.1.4.11]
* PLCG2 (103558212): phospholipase [K05859; EC 3.1.4.11]
* PTK2B (103550428): protein tyrosine kinase 2 beta [K05871; EC 2.7.10.2]
* PRKCD (103546514): protein kinase C delta type isoform X1 [K06068; EC 2.7.11.13]
* SHC1 (103552865): SHC adaptor protein 1 [K06279]
* IKBKB (103562903): inhibitor of nuclear factor kappa [K07209; EC 2.7.11.10]
* IKBKG (103543979): NF-kappa-B essential modulator-like [K07210]
* ITK (103547637): IL2-inducible T-cell kinase [K07363; EC 2.7.10.2]
* GNB3 (103547020): G protein subunit beta 3 [K07825]
* GNG2 (103543306): guanine nucleotide-binding protein G(I)/G(S)/G(O) subunit gamma-2 [K07826]
* KRAS (103546629): KRAS proto-oncogene, GTPase [K07827]
* 139085032: GTPase KRas [K07827]
* NRAS (103552675): neuroblastoma RAS viral oncogene homolog [K07828]
* RAP1B (103558687): RAP1B, member of RAS oncogene family [K07836]
* RAC2 (103564464): ras-related C3 botulinum toxin substrate 2 (rho family, small GTP binding protein Rac2) [K07860]
* RAC3 (103551104): ras-related C3 botulinum toxin substrate 3 (rho family, small GTP binding protein Rac3) [K07861]
* NCF1 (103556000): neutrophil cytosolic factor 1 [K08011]
* ADCY1 (103550430): adenylate cyclase 1 [K08041; EC 4.6.1.1]
* ADCY2 (103562505): adenylate cyclase type 2-like [K08042; EC 4.6.1.1]
* ADCY3 (103547823): adenylate cyclase 3 [K08043; EC 4.6.1.1]
* ADCY4 (103561050): adenylate cyclase 4 [K08044; EC 4.6.1.1]
* ADCY5 (103563830): adenylate cyclase 5 [K08045; EC 4.6.1.1]
* ADCY6 (103563634): adenylate cyclase 6 [K08046; EC 4.6.1.1]
* ADCY7 (103556685): adenylate cyclase 7 [K08047; EC 4.6.1.1]
* 103565019: adenylate cyclase type 8-like [K08048; EC 4.6.1.1]
* ADCY8 (103567623): adenylate cyclase 8 [K08048; EC 4.6.1.1]
* ADCY9 (103553014): adenylate cyclase 9 [K08049; EC 4.6.1.1]
* GRK6 (103539972): G protein-coupled receptor kinase 6 isoform X1 [K08291; EC 2.7.11.16]
* GRK5 (103554506): G protein-coupled receptor kinase 5 isoform X5 [K08291; EC 2.7.11.16]
* GRK4 (103558677): G protein-coupled receptor kinase 4 isoform X1 [K08291; EC 2.7.11.16]
* GSK3A (103558829): glycogen synthase kinase 3 alpha [K08822; EC 2.7.11.26]
* FGR (103562782): FGR proto-oncogene, Src family tyrosine kinase [K08891; EC 2.7.10.2]
* HCK (103554273): HCK proto-oncogene, Src family tyrosine kinase [K08893; EC 2.7.10.2]
* FOXO3 (103551216): forkhead box O3 [K09408]
* PPBP (103566766): pro-platelet basic protein [K10029]
* CXCL8 (103566768): C-X-C motif chemokine ligand 8 [K10030]
* CXCL12 (103561655): C-X-C motif chemokine ligand 12 [K10031]
* CXCL13 (103549480): C-X-C motif chemokine ligand 13 [K10032]
* CXCL14 (103543552): C-X-C motif chemokine ligand 14 [K10033]
* CXCL16 (103560670): C-X-C motif chemokine ligand 16 [K10035]
* JAK3 (103542314): Janus kinase 3 [K11218; EC 2.7.10.2]
* STAT1 (103548655): signal transducer and activator of transcription 1 [K11220]
* STAT2 (103557548): signal transducer and activator of transcription 2 [K11221]
* 103550391: signal transducer and activator of transcription 5B [K11224]
* RASGRP2 (103565063): RAS guanyl releasing protein 2 [K12361]
* PREX1 (103544089): phosphatidylinositol-3,4,5-trisphosphate dependent Rac exchange factor 1 [K12365]
* ELMO1 (103561467): engulfment and cell motility protein 1 isoform X3 [K12366]
* DOCK2 (103540168): dedicator of cytokinesis protein 2 [K12367]
* DOCK2 (103559426): dedicator of cytokinesis 2 [K12367]
* CCL5 (103554508): C-C motif chemokine ligand 5 [K12499]
* CXCL10 (103562216): C-X-C motif chemokine ligand 10 [K12671]
* CXCL11 (103562217): C-X-C motif chemokine ligand 11 [K12672]
* 103554514: C-C motif chemokine 4 [K12964]
* CCL25 (103543844): C-C motif chemokine ligand 25 [K13072]
* 103543272: C-C motif chemokine 2 [K14624]
* CCL20 (103546383): C-C motif chemokine ligand 20 [K14625]
* CCL21 (103543998): C-C motif chemokine ligand 21 [K16062]
* 103540202: C-C motif chemokine 13-like [K16595]
* CCL8 (103540203): C-C motif chemokine ligand 8 [K16596]
* CCL11 (103544971): C-C motif chemokine ligand 11 [K16597]
* CCL27 (103542629): C-C motif chemokine ligand 27 [K16598]
* 139078652: uncharacterized protein isoform X1 [K16598]
* ROCK2 (103557393): Rho associated coiled-coil containing protein kinase 2 [K17388; EC 2.7.11.39]
* SHC2 (103542441): SHC adaptor protein 2 [K17447]
* SHC3 (103552516): SHC adaptor protein 3 [K17448]
* SHC4 (103551857): SHC adaptor protein 4 [K17449]
* PRKCZ (103559872): protein kinase [K18952; EC 2.7.11.13]
* PRKCB (103558165): protein kinase [K19662; EC 2.7.11.13]
* CCL17 (103564971): C-C motif chemokine ligand 17 [K21083]
* CCL14 (103554510): C-C motif chemokine ligand 14 [K21092]
* CCL16 (103554509): C-C motif chemokine ligand 16 [K21093]
* CCL22 (103564968): C-C motif chemokine ligand 22 [K21095]
* CCL26 (103560776): C-C motif chemokine ligand 26 [K21096]
* CCL24 (103560775): C-C motif chemokine ligand 24 [K21097]
* PIK3CG (103557800): phosphatidylinositol-4,5-bisphosphate 3-kinase catalytic subunit gamma [K21289; EC 2.7.1.153]
* PIK3R5 (103564501): phosphoinositide-3-kinase regulatory subunit 5 [K21290]
* PIK3R6 (103564503): phosphoinositide-3-kinase regulatory subunit 6 [K21290]
